KBase model GCF_000262715.1: genome-scale metabolic model of Blattabacterium sp. (Blaberus giganteus)

The model has 675 reactions, 702 metabolites and 301 genes. Metabolites by compartment: cytosol 679, extracellular space 23.
The model file names no subsystems; reactions are grouped by the subsystem or pathway that their identifiers have in BiGG, VMH, KEGG or MetaCyc, so a group may be only a fragment of its pathway.

Subsystems (reactions, genes):
- Reactions with no subsystem: 167, 112
- Purine metabolism: 34, 20
- Glycerophospholipid metabolism: 31, 4
- Fatty acid biosynthesis: 28, 7
- Pyrimidine metabolism: 26, 19
- Exchange and demand reactions: 24, 0
- Phenylalanine, tyrosine and tryptophan biosynthesis: 19, 17
- Glycine, serine and threonine metabolism: 18, 14
- Lipopolysaccharide biosynthesis: 18, 1
- Porphyrin and chlorophyll metabolism: 15, 1
- Folate biosynthesis: 14, 7
- Ubiquinone and other terpenoid-quinone biosynthesis: 14, 8
- Transport: 13, 3
- Valine, leucine and isoleucine degradation: 12, 3
- Alanine, aspartate and glutamate metabolism: 12, 7
- Citrate cycle (TCA cycle): 11, 9
- Pantothenate and CoA biosynthesis: 11, 5
- Glycolysis / Gluconeogenesis: 10, 11
- Histidine metabolism: 10, 8
- Arginine and proline metabolism: 10, 7
- Lipopolysaccharide Biosynthesis / Recycling: 10, 0
- Vitamin B6 metabolism: 9, 6
- Riboflavin metabolism: 9, 4
- Terpenoid backbone biosynthesis: 9, 4
- Nicotinate and nicotinamide metabolism: 9, 4
- Valine, leucine and isoleucine biosynthesis: 8, 6
- One carbon pool by folate: 7, 4
- Lysine biosynthesis: 7, 4
- Cysteine and methionine metabolism: 5, 5
- Peptidoglycan biosynthesis: 5, 3
- Pentose phosphate pathway: 5, 5
- Thiamine metabolism: 5, 1
- Amino sugar and nucleotide sugar metabolism: 5, 3
- Oxidative Phosphorylation: 4, 4
- Streptomycin biosynthesis: 4, 2
- Cofactor and Prosthetic Group Biosynthesis: 4, 1
- Transport, Inner Membrane: 3, 2
- Inorganic Ion Transport and Metabolism: 3, 1
- D-Glutamine and D-glutamate metabolism: 3, 3
- Fatty Acid Degradation: 3, 0
- Transport, Vacuolar: 2, 1
- Methane metabolism: 2, 2
- Carbon fixation in photosynthetic organisms: 2, 3
- superpathway of chorismate metabolism: 2, 1
- Citric Acid Cycle: 2, 2
- Fructose and mannose metabolism: 2, 2
- Glutathione metabolism: 2, 1
- aerobic respiration I (cytochrome c): 2, 3
- Sulfur metabolism: 2, 1
- Glyoxylate and dicarboxylate metabolism: 2, 0
- Lipid A-core biosynthesis (E. coli K-12): 2, 0
- Nitrogen metabolism: 2, 0
- D-Alanine metabolism: 2, 0
- (aminomethyl)phosphonate degradation: 1, 1
- Cysteine Metabolism: 1, 1
- Purine and Pyrimidine Biosynthesis: 1, 1
- Transport, Outer Membrane Porin: 1, 1
- glycerol degradation I: 1, 1
- superoxide radicals degradation: 1, 1
- Lysine degradation: 1, 0
- rubber biosynthesis: 1, 1
- ATP biosynthesis: 1, 5
- Pyruvate metabolism: 1, 1
- Glycerolipid metabolism: 1, 1
- Carbon fixation pathways in prokaryotes: 1, 2
- superpathway of cytosolic glycolysis (plants), pyruvate dehydrogenase and TCA cycle: 1, 3
- Channel-type facilitator: 1, 2
- Nucleotide Metabolism: 1, 1
- superpathway of histidine, purine, and pyrimidine biosynthesis: 1, 1
- Phenylalanine metabolism: 1, 2
- Cell Envelope Biosynthesis: 1, 0
- Teichoic acid biosynthesis: 1, 0
- Threonine and Lysine Metabolism: 1, 0
- superpathway of (Kdo)2-lipid A biosynthesis: 1, 0
- mixed acid fermentation: 1, 0
- Toluene degradation: 1, 0
- beta-Alanine metabolism: 1, 0
- Synthesis and degradation of ketone bodies: 1, 0
- L-lysine biosynthesis I: 1, 0
- Fatty acid synthesis: 1, 0
- Nucleotide Salvage Pathway: 1, 0
- Pyridoxine Metabolism: 1, 0
- Cell wall biosynthesis: 1, 0
- superpathway of phospholipid biosynthesis I (bacteria): 1, 0
- Fatty Acid Metabolism: 1, 0
- Valine, leucine, and isoleucine metabolism: 1, 0
- Transport, extracellular: 1, 0
- UTP and CTP dephosphorylation II: 1, 0

Biomass reaction GramNegativeBiomass auto biomass: 35.5403 H2O + 40.1102 ATP + 0.00309647 NAD + 0.00309647 NADP + 0.00309647 CoA + 0.00309647 FAD + 0.00309647 Pyridoxal phosphate + 0.00309647 S-Adenosyl-L-methionine + 0.219088 L-Glutamate + 0.00309647 Heme + 0.00309647 Mn2+ + 0.50987 Glycine + 0.00309647 Zn2+ + 0.427934 L-Alanine + 0.135407 GTP + 0.285438 L-Lysine + 0.200831 L-Aspartate + 0.00309647 GSH + 0.00309647 Sulfate + 0.246697 L-Arginine + 0.0841036 CTP + 0.219088 L-Glutamine + 0.179456 L-Serine + 0.00309647 TPP + 0.00309647 Cu2+ + 0.127801 L-Methionine + 0.0908319 UTP + 0.00309647 Ca2+ + 0.0472019 L-Tryptophan + 0.154519 L-Phenylalanine + 0.120677 L-Tyrosine + 0.0761465 L-Cysteine + 0.00309647 Tetrahydrofolate + 0.00309647 Cl- + 0.375389 L-Leucine + 0.0238127 dATP + 0.00309647 Putrescine + 0.0792636 L-Histidine + 0.184355 L-Proline + 0.200831 L-Asparagine + 0.00309647 Co2+ + 0.352233 L-Valine + 0.211073 L-Threonine + 0.00309647 Calomide + 0.00309647 10-Formyltetrahydrofolate + 0.00309647 K+ + 0.00309647 Riboflavin + 0.00823669 dGTP + 0.00309647 Mg + 0.00309647 Spermidine + 0.241799 L-Isoleucine + 0.00309647 5-Methyltetrahydrofolate + 0.00823669 dCTP + 0.0238127 TTP + 0.00309647 Siroheme + 0.0250106 Bactoprenyl diphosphate + 0.00309647 Fe2+ + 0.00309647 fe3 + 0.00309647 ACP + 0.00309647 2-Demethylmenaquinone 8 + 0.0250106 core oligosaccharide lipid A + 0.00309647 Menaquinone 8 + 0.010648 phosphatidylethanolamine dioctadecanoyl + 0.010648 Phosphatidylglycerol dioctadecanoyl + 0.00309647 Ubiquinone-8 + 0.0250106 Peptidoglycan polymer (n subunits) + 0.010648 Diisoheptadecanoylphosphatidylethanolamine + 0.010648 Dianteisoheptadecanoylphosphatidylethanolamine + 0.010648 Diisoheptadecanoylphosphatidylglycerol + 0.010648 Dianteisoheptadecanoylphosphatidylglycerol + 0.010648 Stearoylcardiolipin (B. subtilis) + 0.010648 Isoheptadecanoylcardiolipin (B. subtilis) + 0.010648 Anteisoheptadecanoylcardiolipin (B. subtilis) + Protein biosynthesis + DNA replication + RNA transcription => 40 ADP + 39.9969 Phosphate + 0.484617 PPi + 40 H+ + 0.00309647 Dimethylbenzimidazole + 0.00309647 Cobinamide + Biomass + 0.00309647 apo-ACP + 0.0250106 Peptidoglycan polymer (n-1 subunits)